LOC103833171 targets (part 4 of 8)
Brassica rapa, PlantRegMap

Genes with the motif in their promoter, continued:
LOC103846801 LOC103861274 LOC103829872 LOC103856703 LOC103850805 LOC103832334 LOC103828233 LOC103844736 LOC103847804 LOC103837136 LOC103875254 LOC103865940 LOC103857216 LOC103863276 LOC103868022 LOC103870631 LOC103842872 LOC103856137 LOC103860983 LOC103860826 LOC103857983 LOC103850626 LOC103858469 LOC103854500 LOC103853122
LOC103838419 LOC103828545 LOC103862888 LOC103870831 LOC103847980 LOC103860065 LOC103863542 LOC103841566 LOC103871928 LOC103837818 LOC103832083 LOC103869078 LOC103846757 LOC103838430 LOC103853335 LOC103866524 LOC103838367 LOC103851560 LOC103853216 LOC103847167 LOC103827524 LOC103859161 LOC103868929 LOC103868655 LOC103850116
LOC103851352 LOC103853029 LOC103832630 LOC103828123 LOC103871831 LOC103845013 LOC103842923 LOC103845795 LOC103872830 LOC103870105 LOC103831149 LOC103853651 LOC103871883 LOC103853309 LOC103850576 LOC103830435 LOC103842056 LOC103845395 LOC103840136 LOC103828150 LOC103869529 LOC103858260 LOC103850254 LOC103838761 LOC103869508
LOC103846496 LOC103856961 LOC103829796 LOC103858655 LOC103834072 LOC103842603 LOC103838507 LOC103841693 LOC103837560 LOC103836610 LOC103832150 LOC103869891 LOC103840737 LOC103845042 LOC103867434 LOC103865958 LOC103869086 LOC103847085 LOC103853223 LOC103859858 LOC103832872 LOC103873097 LOC103834898 LOC103854643 LOC103874391
LOC103852520 LOC103853269 LOC103845442 LOC103838602 LOC103833887 LOC103871397 LOC103850223 LOC103838499 LOC103846509 LOC103828820 LOC103874113 LOC103829368 LOC103872798 LOC103851947 LOC103844966 LOC103860947 LOC103828798 LOC103834161 LOC103850661 LOC103837727 LOC103838175 LOC103857564 LOC103870458 LOC103865771 LOC103830442
LOC103829064 LOC103831029 LOC103832581 LOC103859704 LOC103860393 LOC103829083 LOC103872174 LOC103838153 LOC103852746 LOC103853754 LOC103853784 LOC103845826 LOC103842915 LOC103860703 LOC103849769 LOC103843620 LOC103874040 LOC103858699 LOC103841041 LOC103874574 LOC103842712 LOC103870843 LOC103849843 LOC103828959 LOC103831923
LOC103872416 LOC103850701 LOC103832685 LOC103857201 LOC103835123 LOC103865539 LOC103862859 LOC103849775 LOC103865540 LOC103828373 LOC103868118 LOC103835194 LOC103850450 LOC103860660 LOC103872924 LOC103829124 LOC103841315 LOC103862802 LOC103871678 LOC103871709 LOC103837436 LOC103860444 LOC103859129 LOC103833824 LOC103856979
LOC103861176 LOC103870849 LOC103857929 LOC103856041 LOC103873613 LOC103863551 LOC103867616 LOC103857551 LOC103831319 LOC103847082 LOC103838953 LOC103835236 LOC103864094 LOC103839328 LOC103846565 LOC103829430 LOC103847121 LOC103845629 LOC103847199 LOC103858791 LOC103854935 LOC103858066 LOC103853267 LOC103829504 LOC103849157
LOC103833899 LOC103861545 LOC103847073 LOC103840138 LOC103835962 LOC103831842 LOC103847411 LOC103839204 LOC103865229 LOC103865626 LOC103840307 LOC103873221 LOC103871790 LOC103869480 LOC103843411 LOC103841527 LOC103831132 LOC103855606 LOC103867560 LOC103872463 LOC103853738 LOC103866230 LOC103857941 LOC103872699 LOC103852363
LOC103852455 LOC103868433 LOC103870202 LOC103841381 LOC103831045 LOC103841075 LOC103851262 LOC103830033 LOC103861006 LOC103858361 LOC103873448 LOC103873051 LOC103864622 LOC103870850 LOC103872003 LOC103839733 LOC103844503 LOC103865714 LOC103855012 LOC103862082 LOC103875417 LOC103840858 LOC103868290 LOC103870569 LOC103845081
LOC103834481 LOC103830934 LOC103874345 LOC103861170 LOC103843270 LOC103831707 LOC103851741 LOC103855762 LOC103836255 LOC103860282 LOC103868301 LOC103834278 LOC103832557 LOC103832802 LOC103837596 LOC103842381 LOC103840413 LOC103859920 LOC103844074 LOC103875041 LOC103828199 LOC103844264 LOC103830492 LOC103836922 LOC103841227
LOC103829556 LOC103828874 LOC103846763 LOC103831087 LOC103870502 LOC103845622 LOC103835279 LOC103848197 LOC103862190 LOC103866761 LOC103870683 LOC103831277 LOC103832218 LOC103844333 LOC103853406 LOC103856380 LOC103875216 LOC103850735 LOC103849387 LOC103857111 LOC103873854 LOC103834270 LOC103841807 LOC103828142 LOC103860877
LOC103873621 LOC103832182 LOC103872384 LOC103849141 LOC103863960 LOC103828554 LOC103868046 LOC103840441 LOC103833520 LOC103873015 LOC103874071 LOC103847535 LOC103834412 LOC103874915 LOC103871151 LOC103830315 LOC103859163 LOC103860907 LOC103850385 LOC103868431 LOC103855665 LOC103836688 LOC103828621 LOC103839916 LOC103833192
LOC103866035 LOC103850325 LOC103845850 LOC103859214 LOC103853790 LOC103859451 LOC103863367 LOC103840326 LOC103850128 LOC103866327 LOC103853053 LOC103859551 LOC103828550 LOC103859950 LOC103828467 LOC103840554 LOC103841507 LOC103835927 LOC103867664 LOC103874570 LOC103861192 LOC103833995 LOC103867556 LOC103865855 LOC103833662
LOC103836976 LOC103865341 LOC103869487 LOC103839776 LOC103850408 LOC103853775 LOC103861567 LOC103832397 LOC103835735 LOC103852350 LOC103853659 LOC103857030 LOC103853801 LOC103857157 LOC103868300 LOC103839048 LOC103851733 LOC103855070 LOC103848119 LOC103846999 LOC103867891 LOC103848570 LOC103837210 LOC103840767 LOC103834206
LOC103843390 LOC103845712 LOC103856746 LOC103862626 LOC103870146 LOC103839036 LOC103866181 LOC103865948 LOC103875404 LOC103839264 LOC103858516 LOC103846932 LOC103874743 LOC103858582 LOC103831456 LOC103862683 LOC103864067 LOC103839524 LOC103834080 LOC103852447 LOC103842638 LOC103852014 LOC103872540 LOC103863882 LOC103838582
LOC103857992 LOC103832624 LOC103874783 LOC103857470 LOC103829387 LOC103847385 LOC103875137 LOC103828754 LOC103863750 LOC103859630 LOC103862572 LOC103831772 LOC103838394 LOC103831186 LOC103869683 LOC103834413 LOC103851956 LOC103847945 LOC103828574 LOC103856561 LOC103862792 LOC103863209 LOC103872539 LOC103854863 LOC103842640
LOC103842897 LOC103857059 LOC103830134 LOC103870072 LOC103862251 LOC103869156 LOC103872677 LOC103842644 LOC103861941 LOC103863503 LOC103874014 LOC103854652 LOC103841164 LOC103874842 LOC103830170 LOC103859986 LOC103849147 LOC103846871 LOC103854706 LOC103838400 LOC103827515 LOC103841886 LOC103856400 LOC103870549 LOC103832159
LOC103859463 LOC103832390 LOC103874108 LOC103865639 LOC103848638 LOC103872409 LOC103857026 LOC103832100 TRNAW-CCA LOC103830429 LOC103873625 LOC103862898 LOC103864010 LOC103864832 LOC103860643 LOC103854086 LOC103866787 LOC103855041 LOC103871056 LOC103858397 LOC103844256 LOC103857768 LOC103870336 LOC103865591 LOC103854217
LOC103850418 LOC103852749 LOC103873152 LOC103859132 LOC103862493 LOC103851670 LOC103839924 LOC103856710 LOC103845242 LOC103830123 LOC103848028 LOC103866530 LOC103840639 LOC103849405 LOC103830535 LOC103852382 LOC103841265 LOC103841664 LOC103839502 LOC103839065 LOC103852480 LOC103840187 LOC103870233 LOC103875133 LOC103862890
LOC103842541 LOC103830122 LOC103860457 LOC103872113 LOC103837027 LOC103861594 LOC103864177 LOC103859501 LOC103868028 LOC103834715 LOC103871720 LOC103847371 LOC103854538 LOC103855200 LOC103853780 LOC103859706 LOC103835134 LOC103872360 LOC103857722 LOC103836503 LOC103844258 LOC103852605 LOC103864128 LOC103844944 LOC103837384
LOC103842444 LOC103832818 LOC103865105 LOC103847130 LOC103837748 LOC103837303 LOC103860175 LOC103855139 LOC103864815 LOC103848574 LOC103838034 LOC103840108 LOC103833532 LOC103838408 LOC103854768 LOC103835787 LOC103846652 LOC103850119 LOC103866820 LOC103873812 LOC103827643 LOC103856386 LOC103852424 LOC103867683 LOC103836949
LOC103830523 LOC103853735 LOC103857230 LOC103851953 LOC103841004 LOC103830282 LOC103834001 LOC103862490 LOC103835802 LOC103858473 LOC103852889 LOC103871850 LOC103861497 LOC103869912 LOC103835932 LOC103836858 LOC103854938 LOC103853640 LOC103866104 LOC103830993 LOC103860635 LOC103836943 LOC103858693 LOC103869367 LOC103875280
LOC103849914 LOC103855611 LOC103861667 LOC103846251 LOC103841973 LOC103828091 LOC103847686 LOC103832296 LOC103831525 LOC103858333 LOC103850667 LOC103827554 LOC103859841 LOC103856645 LOC103833910 LOC103837690 LOC103866952 LOC103842972 LOC103857885 LOC103828967 LOC103831994 LOC103830687 LOC103859124 LOC103841047 LOC103831255
LOC103868120 LOC103849006 LOC103839152 LOC103832095 LOC103859035 LOC103858403 LOC103828617 LOC103832068 LOC103827822 LOC103835003 LOC103828298 LOC103841473 LOC103828983 LOC103855934 LOC103853629 LOC103847763 LOC103831047 LOC103850786 LOC103842112 LOC103828253 LOC103843516 LOC103874969 LOC103867488 LOC103866581 LOC103869485
LOC103837092 LOC103875206 LOC103867562 LOC103845426 LOC103863112 LOC103855216 LOC103866619 LOC103845344 LOC103846725 LOC103837117 LOC103848837 LOC103840113 LOC103834484 LOC103837339 LOC103875324 LOC103869114 LOC103871272 LOC103870435 LOC103863267 LOC103857680 LOC103839302 LOC103834646 LOC103860781 LOC103850225 LOC103869138
LOC103861855 LOC103856083 LOC103835050 LOC103845805 LOC103868613 LOC103857464 LOC103831309 LOC103866885 LOC103839097 LOC103852129 LOC103836931 LOC103836625 LOC103827714 LOC103870736 LOC103841691 LOC103862094 LOC103833706 LOC103831970 LOC103849913 LOC103850729 LOC103830653 LOC103854052 LOC103845276 LOC103828707 LOC103832530
LOC103846676 LOC103869717 LOC103839055 LOC103866529 LOC103872787 LOC103829104 LOC103847873 LOC103869951 LOC103841322 LOC103843021 LOC103839420 LOC103851219 LOC103837186 LOC103830521 LOC103850520 LOC103828133 LOC103860715 LOC103837894 LOC103828398 LOC103838957 LOC103837146 LOC103833009 LOC103864855 LOC103870174 LOC103836680
LOC103852911 LOC103871088 LOC103834851 LOC103845314 LOC103848620 LOC103850479 LOC103837323 LOC103849863 LOC103870360 LOC103855640 LOC103828522 LOC103871770 LOC103867436 LOC103848583 LOC103854418 LOC103856356 LOC103852341 LOC103831222 LOC103870818 LOC103873794 LOC103836889 LOC103843532 LOC103851390 LOC103858782 LOC103835973
LOC103838263 LOC103850835 LOC103845232 LOC103850174 LOC103848268 LOC103851271 LOC103845021 LOC103869772 LOC103861285 LOC103830921 LOC103862861 LOC103838359 LOC103867218 LOC103840819 LOC103843407 LOC103859385 LOC103873165 LOC103833264 LOC103834426 LOC103839610 LOC103858937 LOC103858948 LOC103852213 LOC103836247 LOC103869328
LOC103866636 LOC103866244 LOC103864093 LOC103852662 LOC103847493 LOC103853323 LOC103866760 LOC103828812 LOC103840704 LOC103851088 LOC103867692 LOC103839651 LOC103857418 LOC103852142 LOC103869547 LOC103867629 LOC103858819 LOC103844797 LOC103833762 LOC103865597 LOC103835727 LOC103839979 LOC103837249 LOC103854026 LOC103832039
LOC103862043 LOC103850103 LOC103874931 LOC103842721 LOC103850535 LOC103853378 LOC103859993 LOC103832432 LOC103852790 LOC103830778 LOC103875262 LOC103845020 LOC103875435 LOC103862275 LOC103829416 LOC103849063 LOC103870169 LOC103835520 LOC103849823 LOC103856214 LOC103857378 LOC103827739 LOC103827992 LOC103861442 LOC103847219
LOC103847899 LOC103858929 LOC103861486 LOC103844658 LOC103874093 LOC103829215 LOC103835925 LOC103875244 LOC103831761 LOC103854042 LOC103829591 LOC103832814 LOC103851524 LOC103864049 LOC103871799 LOC103845687 LOC103867586 LOC103842607 LOC103868826 LOC103836433 LOC103866489 LOC103862460 LOC103836602 LOC103861398 LOC103847132
LOC103853557 LOC103846795 LOC103870511 LOC103870947 LOC103861221 LOC103827619 LOC103854624 LOC103837622 LOC103863241 LOC103853318 LOC103875134 LOC103858014 LOC103865091 LOC103865656 LOC103864159 LOC103849351 LOC103851883 LOC103857048 LOC103853667 LOC103836058 LOC103873466 LOC103831716 LOC103835182 LOC103871648 LOC103858940
LOC103868856 LOC103841188 LOC103838585 LOC103860445 LOC103829774 LOC103849052 LOC103874135 LOC103838450 LOC103845810 LOC103833769 LOC103868225 LOC103842125 LOC103866878 LOC103856907 LOC103865475 LOC103831657 LOC103850690 LOC103830129 LOC103868674 LOC103830861 LOC103864743 LOC103871758 LOC103859744 LOC103836754 LOC103846598
LOC103836372 LOC103868339 LOC103871689 LOC103863132 LOC103872817 LOC103856410 LOC103850170 LOC103850762 LOC103866099 LOC103831263 LOC103862158 LOC103875252 LOC103829442 LOC103854868 LOC103867989 LOC103842681 LOC103847116 LOC103862904 LOC103830845 LOC103834386 LOC103872632 LOC103832141 LOC103863205 LOC103864548 LOC103844604
LOC103862212 LOC103867440 LOC103860116 LOC103853657 LOC103864920 LOC103832003 LOC103832422 LOC103852535 LOC103873686 LOC103842900 LOC103854794 LOC103856623 LOC103849943 LOC103856889 LOC103874004 LOC103859174 LOC103862820 LOC103859294 LOC103833501 LOC103866925 LOC103835383 LOC103829535 LOC103833984 LOC103871967 LOC103838396
LOC103860276 LOC103853407 LOC103832236 LOC103827614 LOC103845068 LOC103860793 LOC103827636 LOC103868148 LOC103867062 LOC103837232 LOC103870197 LOC103867626 LOC103841501 LOC103855246 LOC103864978 LOC103833661 LOC103872401 LOC103854666 LOC103832673 LOC103843860 LOC103829878 LOC103864063 LOC103863609 LOC103867145 LOC103841490
LOC103870759 LOC103871359 LOC103832584 LOC103836334 LOC103867152 LOC103863324 LOC103873410 LOC103863994 LOC103865140 LOC103842197 LOC103851878 LOC103858698 LOC103846003 LOC103858746 LOC103833262 LOC103848813 LOC103849758 LOC103829095 LOC103844970 LOC103839870 LOC103846306 LOC103858788 LOC103864931 LOC103842402 LOC103841136
LOC103855087 LOC103855388 LOC103839698 LOC103844241 LOC103844361 LOC103861973 LOC103873729 LOC103851221 LOC103865448 LOC103837528 LOC103840373 LOC103839330 LOC103857673 LOC103850545 LOC103863654 LOC103830407 LOC103846262 LOC103831052 LOC103858808 LOC103838401 LOC103855219 LOC103866512 LOC103854594 LOC103865507 LOC103871072
LOC103852633 LOC103873404 LOC103846926 LOC103858305 LOC103853495 LOC103852899 LOC103858439 LOC103844305 LOC103873971 LOC103874036 LOC103830504 LOC103871279 LOC103851388 LOC103845169 LOC103860129 LOC103866205 TRNAQ-UUG LOC103867871 LOC103831107 LOC103832650 LOC103856549 LOC103832986 LOC103830804 LOC103844316 LOC103832570
LOC103849343 LOC103838940 LOC103870906 LOC103834942 LOC103857507 LOC103859786 LOC103871841 LOC103833072 LOC103872398 LOC103862557 LOC103828056 LOC103847711 LOC103837174 LOC103858310 LOC103835322 LOC103864895 LOC103872472 LOC103837207 LOC103865254 LOC103872559 LOC103834891 LOC103868694 LOC103839702 LOC103854368 LOC103839473
LOC103840599 LOC103849581 LOC103863191 LOC103837476 LOC103871813 LOC103869955 LOC103866697 LOC103835706 LOC103854392 LOC103855761 LOC103830981 LOC103870750 LOC103829691 LOC103855337 LOC103865903 LOC103854285 LOC103873548 LOC103843353 LOC103873712 LOC103853890 LOC103856104 LOC103872296 LOC103867608 LOC103851750 LOC103828177
LOC103835368 LOC103869178 LOC103829402 LOC103835294 LOC103828213 LOC103832873 LOC103836367 LOC103837669 LOC103833920 LOC103840408 LOC103839656 LOC103871223 LOC103853721 LOC103859922 LOC103875158 LOC103864464 LOC103852035 LOC103861171 LOC103849756 LOC103870620 LOC103830684 LOC103848852 LOC103841186 LOC103844720 LOC103862982
LOC103848816 LOC103835291 LOC103840573 LOC103872338 LOC103862122 LOC103850696 TRNAG-CCC LOC103849949 LOC103868202 LOC103848310 LOC103862131 LOC103868862 LOC103831262 LOC103861599 LOC103847317 LOC103867358 LOC103868936 LOC103830481 LOC103848543 LOC103873210 LOC103830657 LOC103845766 LOC103836510 LOC103836111 LOC103854029
LOC103833574 LOC103848802 LOC103862768 LOC103873813 LOC103874429 LOC103861771 LOC103865134 LOC103851380 LOC103844917 LOC103862467 LOC103838539 LOC103835314 LOC103839501 LOC103853034 LOC103839296 LOC103869324 LOC103869438 LOC103862646 LOC103847367 LOC103853372 LOC103874049 LOC103862337 LOC103870317 LOC103869618 LOC103832910
LOC103871127 LOC103830759 LOC103858907 LOC103842881 LOC103857194 LOC103872573 LOC103859040 LOC103829617 LOC103835935 LOC103857196 LOC103859088 LOC103828001 LOC103873664 LOC103832503 LOC103851007 LOC103853873 LOC103844295 LOC103838732 LOC103853811 LOC103865845 LOC103831345 LOC103854905 LOC103848192 LOC103857820 LOC103834737
LOC103838855 LOC103862507 LOC103827655 LOC103859091 LOC103860255 LOC103869827 LOC103840009 LOC103868650 LOC103833471 LOC103860004 LOC103859324 LOC103838120 LOC103861188 LOC103831318 LOC103859856 LOC103847491 LOC103832822 LOC103867304 LOC103854508 LOC103851708 LOC103848488 LOC103850307 LOC103846820 LOC103866646 LOC103837069
LOC103844693 LOC103861110 LOC103851014 LOC103851011 LOC103855490 LOC103849449 LOC103872841 LOC103846874 LOC103867632 LOC103850794 LOC103867386 LOC103865569 LOC103868606 LOC103835198 LOC103869186 LOC103845527 LOC103832893 LOC103856329 LOC103855035 LOC103837211 LOC103864954 LOC103835364 LOC103858121 LOC103873328 LOC103858189
LOC103869779 LOC103870092 LOC103832553 LOC103834933 LOC103859285 LOC103867601 LOC103867961 LOC103866868 LOC103849280 LOC103864079 LOC103864559 LOC103861458 LOC103840872 LOC103873110 LOC103840154 LOC103834020 LOC103833523 LOC103852069 LOC103861833 LOC103869043 LOC103855876 LOC103865551 LOC103837135 LOC103863252 LOC103870268
LOC103866308 LOC103828362 LOC103829273 LOC103850994 LOC103828792 LOC103872568 LOC103861424 LOC103840515 LOC103837119 LOC103858515 LOC103836467 LOC103853798 LOC103856550 LOC103861650 LOC103835103 LOC103845773 LOC103865386 LOC103854444 LOC103850149 LOC103859353 LOC103840586 LOC103839066 LOC103834863 LOC103872159 LOC103854372
LOC103832550 LOC103859402 LOC103846535 LOC103846087 LOC103874789 LOC103845027 LOC103873222 LOC103841946 LOC103861234 LOC103869991 LOC103860112 LOC103832903 LOC103860652 LOC103830899 LOC103870456 LOC103841078 LOC103850102 LOC103862052 LOC103866132 LOC103865624 LOC103864677 LOC103859763 LOC103845640 LOC103851181 LOC103868064
LOC103843240 LOC103845227 LOC103842587 LOC103843457 LOC103844076 LOC103858710 LOC103859783 LOC103863238 LOC103845786 LOC103849740 LOC103849643 LOC103831486 LOC103837072 LOC103835980 LOC103837367 LOC103854515 LOC103845844 LOC103865268 LOC103831872 LOC103830750 LOC103849074 LOC103843543 LOC103860540 LOC103833022 LOC103858192
LOC103846857 LOC103845476 LOC103836039 LOC103843115 LOC103829076 LOC103839087 LOC103865006 LOC103838738 LOC103873318 LOC103870917 LOC103850905 LOC103854522 LOC103848439 LOC103858728 LOC103873808 LOC103846687 LOC103865986 LOC103868604 LOC103856547 LOC103868100 LOC103849416 LOC103870529 LOC103835161 LOC103858339 LOC103841151
LOC103868554 LOC103856847 LOC103834716 LOC103860460 LOC103866771 LOC103860701 LOC103858387 LOC103865157 LOC103869490 LOC103831175 LOC103850621 LOC103859448 LOC103852922 LOC103870817 LOC103828915 LOC103873734 LOC103847204 LOC103833785 LOC103827634 LOC103871234 LOC103872901 LOC103862144 LOC103866495 LOC103832831 LOC103862060
LOC103853676 LOC103829638 LOC103868219 LOC103832216 LOC103844710 LOC103847276 LOC103861964 LOC103857536 LOC103850255 LOC103845040 LOC103866806 LOC103864319 LOC103843597 LOC103858716 LOC103845495 LOC103829084 LOC103872006 LOC103873385 LOC103830283 LOC103850798 LOC103858109 LOC103865024 LOC103847431 LOC103836491 LOC103841852
LOC103850791 LOC103870965 LOC103832901 LOC103834531 LOC103863758 LOC103853083 LOC103832088 LOC103828263 LOC103855656 LOC103849797 LOC103842365 LOC103863135 LOC103841784 LOC103870642 LOC103846035 LOC103851554 LOC103858557 LOC103830475 LOC103829984 LOC103831080 LOC103850677 LOC103847279 LOC103871041 LOC103858941 LOC103831990
LOC103845578 LOC103836308 LOC103834411 LOC103871458 LOC103843666 LOC103873532 LOC103847009 LOC103859049 LOC103863119 LOC103848077 LOC103856309 LOC103866919 LOC103867089 LOC103862494 LOC103852779 LOC103856106 LOC103843443 LOC103862724 LOC103833918 LOC103848939 LOC103866210 LOC103873109 LOC103836288 LOC103872534 LOC103872201
LOC103837983 LOC103866271 LOC103833692 LOC103837398 LOC103844583 LOC103868887 LOC103841821 LOC103845109 LOC103836487 LOC103847729 LOC103859431 LOC103865182 LOC103830324 LOC103849168 LOC103832883 LOC103860343 LOC103830279 LOC103828613 LOC103834657 LOC103829620 LOC103855949 LOC103842817 LOC103838453 LOC103834021 LOC103847526
LOC103840318 LOC103839034 LOC103842888 LOC103863262 LOC103831178 LOC103837611 LOC103848732 LOC103864796 LOC103830269 LOC103836336 LOC103867323 LOC103842464 LOC103841915 LOC103835410 LOC103828968 LOC103862239 LOC103852918 LOC103856969 LOC103854670 LOC103866681 LOC103875082 LOC103845046 LOC103835289 LOC103831036 LOC103831740
LOC103850916 LOC103843581 LOC103865953 LOC103846575 LOC103850462 LOC103874151 LOC103829342 LOC103827623 LOC103867991 LOC103828635 LOC103868532 LOC103864294 LOC103862343 LOC103837929 LOC103862774 LOC103863535 LOC103866643 LOC103837786 LOC103852554 LOC103853439 LOC103845200 LOC103842427 LOC103875197 LOC103869988 LOC103873265
LOC103832974 LOC103832027 LOC103838954 LOC103873378 LOC103857633 LOC103867092 LOC103829552 LOC103858074 LOC103868618 LOC103872602 LOC103862277 LOC103862394 LOC103868280 LOC103856609 LOC103827720 LOC103849842 LOC103852594 LOC103850529 LOC103834294 LOC103842162 LOC103861595 LOC103831966 LOC103872950 LOC103833861 LOC103871786
LOC103873927 LOC103849821 LOC103853338 LOC103864080 LOC103842797 LOC103865649 LOC103873578 LOC103840764 LOC103852114 LOC103849915 LOC103849670 LOC103835898 LOC103832568 LOC103853548 LOC103829386 LOC103832786 LOC103837906 LOC103866462 LOC103845307 LOC103850992 LOC103848219 LOC103837957 LOC103852465 LOC103834419 LOC103866483
LOC103863393 LOC103850902 LOC103864757 LOC103864240 LOC103872269 LOC103838298 LOC103842414 LOC103869483 LOC103829235 LOC103840088 LOC103842717 LOC103873620 LOC103863232 LOC103832864 LOC103858897 LOC103844580 LOC103840806 LOC103842489 LOC103831371 LOC103859293 LOC103843958 LOC103875318 LOC103834246 TRNAS-UGA LOC103833081
LOC103843349 LOC103849330 LOC103827975 LOC103842718 LOC103845212 LOC103857035 LOC103832938 LOC103830749 LOC103830045 LOC103837935 LOC103836337 LOC103873351 LOC103829950 LOC103846793 LOC103830511 LOC103874803 LOC103864607 LOC103858638 LOC103870693 LOC103842123 LOC103874300 LOC103831646 LOC103838476 LOC103850285 LOC103855919
LOC103858648 LOC103857267 LOC103849176 LOC103854775 LOC103871184 LOC103875098 LOC103846819 LOC103867824 LOC103837819 LOC103860266 LOC103828854 LOC103839751 LOC103858347 LOC103840486 LOC103839354 LOC103835374 LOC103847312 LOC103857951 LOC103828855 LOC103843674 LOC103859665 LOC103860008 LOC103872495 LOC103832399 LOC103863745
LOC103830391 LOC103872170 LOC103838720 LOC103852930 LOC103859756 LOC103850610 LOC103835618 LOC103868123 LOC103862766 LOC103866275 LOC103856551 LOC103852890 LOC103865976 LOC103827922 LOC103862330 LOC103874771 LOC103871059 LOC103840269 LOC103829473 LOC103843245 LOC103874536 LOC103863480 LOC103842499 LOC103838561 LOC103870285
LOC103837011 LOC103858207 LOC103872047 LOC103856033 LOC103873149 LOC103872766 LOC103858173 LOC103838554 LOC103843266 LOC103848997 LOC103834203 LOC103850776 LOC103856116 LOC103861986 LOC103851441 LOC103842571 LOC103840172 LOC103865502 LOC103862279 LOC103839042 LOC103872370 LOC103851793 LOC103846566 LOC103830477 LOC103858178
LOC103832856 LOC103862509 LOC103856118 LOC103830755 LOC103864468 LOC103868321 LOC103827669 LOC103842144 LOC103871120 LOC103855251 LOC103842988 LOC103849200 LOC103848814 LOC103844254 LOC103836768 LOC103858391 LOC103865751 LOC103866231 LOC103852713 LOC103867500 LOC103859083 LOC103854655 LOC103865320 LOC103845093 LOC103871750
LOC103869172 LOC103844518 LOC103837827 LOC103829446 LOC103869121 LOC103839752 LOC103874573 LOC103874039 LOC103873962 LOC103842103 LOC103856327 LOC103834004 LOC103869814 LOC103861450 LOC103864698 LOC103845699 LOC103857984 LOC103871762 LOC103851109 LOC103840320 LOC103866535 LOC103857655 LOC103853501 LOC103860739 LOC103871953
LOC103830018 LOC103859247 LOC103828270 LOC103856435 LOC103845898 LOC103836559 LOC103839313 LOC103840658 LOC103852858 LOC103846384 LOC103831868 LOC103866053 LOC103845041 LOC103848721 LOC103874310 LOC103855361 LOC103831526 LOC103834882 LOC103842901 LOC103838962 LOC103854111 LOC103854147 LOC103860326 LOC103830432 LOC103828638
LOC103859700 LOC103850572 LOC103845742 LOC103843041 LOC103861928 LOC103829557 LOC103864474 LOC103836684 LOC103839047 LOC103863245 LOC103855610 LOC103841310 LOC103864037 LOC103850370 LOC103873776 LOC103836736 LOC103875130 LOC103870788 LOC103868738 LOC103856643 LOC103838673 LOC103865265 LOC103866161 LOC103831203 LOC103845972
LOC103834134 LOC103827548 LOC103842292 LOC103865380 LOC103865443 LOC103847341 LOC103828399 LOC103860742 LOC103837080 LOC103866268 LOC103859263 LOC103857896 LOC103862984 LOC103846288 LOC103858427 LOC103844905 LOC103863661 LOC103850053 LOC103857408 LOC103870246 LOC103840423 LOC103852054 LOC103832583 LOC103873632 LOC103850901
LOC103872728 LOC103851225 LOC103868302 LOC103830524 LOC103872545 LOC103852245 LOC103860563 LOC103843558 LOC103862729 LOC103856980 LOC103839657 LOC103838572 LOC103864057 LOC103853271 LOC103867208 LOC103842019 LOC103872584 LOC103857657 LOC103835700 LOC103842387 LOC103840677 LOC103828753 LOC103869961 LOC103871163 LOC103866830
LOC103828176 LOC103834991 LOC103845105 LOC103860377 LOC103846769 LOC103856048 LOC103834825 LOC103855595 LOC103872041 LOC103867972 LOC103860920 LOC103855886 LOC103834018 LOC103857988 LOC103866979 LOC103853935 LOC103860318 LOC103873514 LOC103854240 LOC103851849 LOC103834838 LOC103857870 LOC103846249 LOC103830965 LOC103839631
LOC103839571 LOC103864478 LOC103866136 LOC103857031 LOC103870696 LOC103834483 LOC103874358 LOC103855956 LOC103844083 LOC103860585 LOC103873273 LOC103851438 LOC103829849 LOC103849090 LOC103832194 LOC103852205 LOC103851870 LOC103859513 LOC103854824 LOC103853256 LOC103872701 LOC103844686 LOC103834430 LOC103850551 LOC103836443
LOC103863800 LOC103867275 LOC103847527 LOC103866282 LOC103859017 LOC103847464 LOC103874453 LOC103844292 LOC103838997 LOC103844497 LOC103829579 LOC103867347 LOC103867063 LOC103849132 LOC103827771 LOC103856300 LOC103842226 LOC103855881 LOC103854633 LOC103849698 LOC103870943 LOC103866564 LOC103852085 LOC103855539 LOC103845734
LOC103855898 LOC103833552 LOC103834415 LOC103850574 LOC103830595 LOC103833090 LOC103866999 LOC103847074 LOC103839011 LOC103833184 LOC103837595 LOC103852042 LOC103849867 LOC103853662 LOC103864377 LOC103829609 LOC103834174 LOC103859634 LOC103829893 LOC103827583 LOC103869448 LOC103867923 LOC103874780 LOC103827670 LOC103843774
LOC103835795 LOC103854183 LOC103863784 LOC103854965 LOC103840902 LOC103847735 LOC103863819 LOC103859866 LOC103873941 LOC103857460 LOC103844082 LOC103833559 LOC103869354 LOC103838357 LOC103853730 LOC103855071 LOC103847707 LOC103868947 LOC103868087 LOC103872782 LOC103849113 LOC103865816 LOC103831207 LOC103860056 LOC103864842
LOC103860911 LOC103871239 LOC103841496 LOC103829583 LOC103829465 LOC103842217 LOC103870227 LOC103829105 LOC103860256 LOC103836400 LOC103858881 LOC103830493 LOC103829447 LOC103864959 LOC103874836 LOC103867763 LOC103854126 LOC103850810 LOC103853387 LOC103854826 LOC103833140 LOC103851488 LOC103857121 LOC103828067 LOC103829628
LOC103829014 LOC103864593 LOC103837230 LOC103842930 LOC103870535 LOC103855977 LOC103853102 LOC103875127 LOC103873025 LOC103838340 LOC103833168 LOC103851963 LOC103843629 LOC103832069 LOC103837450 LOC103865470 LOC103850419 LOC103854663 LOC103871855 LOC103829643 LOC103869093 LOC103869451 LOC103842845 LOC103845365 LOC103837431
